Tricarboxylic acid cycle in Raphidocelis subcapitata

Class: Carbohydrate metabolism. Proteins placed by automatic annotation (unreviewed entries).

Sub-pathway: isocitrate from oxaloacetate
Step 1 of 2: citrate synthase (unknown stereospecificity) (EC 2.3.3.16); citrate (Si)-synthase (EC 2.3.3.1). Genes: Rsub_09177 (A0A2V0P945)
  oxaloacetate + acetyl-CoA + H2O = citrate + CoA + H(+) [RHEA:16845]

Sub-pathway: succinate from succinyl-CoA (ligase route)
Step 1 of 1: succinate--CoA ligase (ADP-forming) (EC 6.2.1.5). Genes: Rsub_01390 (A0A2V0NMX6), Rsub_10139 (A0A2V0PB96)
  succinate + ATP + CoA = succinyl-CoA + ADP + phosphate [RHEA:17661]

Sub-pathway: fumarate from succinate (eukaryal route)
Step 1 of 1: succinate dehydrogenase (EC 1.3.5.1). Genes: Rsub_06612 (A0A2V0P1N7)
  a quinone + succinate = fumarate + a quinol [RHEA:40523]

Not placed at a step:
Other members. Genes: Rsub_01482 (A0A2V0NTV9)
